Organism: Cyclonatronum proteinivorum Omega, genome GCF_003353065.1 (Other_Bacteria); 5 of 12 orthologous groups of one pathway present.

- RlmK, 23S rRNA G2069 N7-methylase RlmK or C1962 C5-methylase RlmI (COG1092; EC 2.1.1.264): CYPRO_RS10900 (WP_114984641.1, 406 aa)
  guanosine(2069) in 23S rRNA + S-adenosyl-L-methionine = N(2)-methylguanosine(2069) in 23S rRNA + S-adenosyl-L-homocysteine + H(+)
- RlmL, 23S rRNA G2445 N2-methylase RlmL (COG0116; EC 2.1.1.173): CYPRO_RS01970 (WP_240644811.1, 359 aa), CYPRO_RS02575 (WP_114983139.1, 398 aa)
  guanosine(2445) in 23S rRNA + S-adenosyl-L-methionine = N(2)-methylguanosine(2445) in 23S rRNA + S-adenosyl-L-homocysteine + H(+)
- RlmN, 23S rRNA A2503 and tRNA A37 adenine C2-methylase RlmN (COG0820; EC 2.1.1.192): CYPRO_RS10630 (WP_114985773.1, 374 aa)
  (1) adenosine(2503) in 23S rRNA + 2 reduced [2Fe-2S]-[ferredoxin] + 2 S-adenosyl-L-methionine = 2-methyladenosine(2503) in 23S rRNA + 5'-deoxyadenosine + L-methionine + 2 oxidized [2Fe-2S]-[ferredoxin] + S-adenosyl-L-homocysteine. (2) adenosine(37) in tRNA + 2 reduced [2Fe-2S]-[ferredoxin] + 2 S-adenosyl-L-methionine = 2-methyladenosine(37) in tRNA + 5'-deoxyadenosine + L-methionine + 2 oxidized [2Fe-2S]-[ferredoxin] + S-adenosyl-L-homocysteine
- RlhA, 23S rRNA C2501 and tRNA U34 5'-hydroxylation protein RlhA/YrrN/YrrO (COG0826): CYPRO_RS15090 (WP_114985829.1, 411 aa)
- RluA, 23S rRNA- or tRNA-specific pseudouridine synthase RluA (COG0564; EC 5.4.99.28;EC 5.4.99.29): CYPRO_RS00580 (WP_124245468.1, 229 aa), CYPRO_RS08525 (WP_114984216.1, 225 aa), CYPRO_RS13645 (WP_114985816.1, 333 aa), CYPRO_RS15570 (WP_124245644.1, 328 aa), CYPRO_RS16265 (WP_114985617.1, 233 aa)
  uridine(32) in tRNA = pseudouridine(32) in tRNA; uridine(746) in 23S rRNA = pseudouridine(746) in 23S rRNA
Not found in this genome: RlmE (COG0293), RlmF (COG3129), RlmH (COG1576), RlmJ (COG2961), RlmM (COG2933), MrnC (COG1939), YhaM (COG3481)

Pathway or system: 23S rRNA modification.
